Chorismate biosynthesis in Roseospira marina

Class: Metabolic intermediate biosynthesis. Proteins placed by automatic annotation (unreviewed entries).

Sub-pathway: chorismate from D-erythrose 4-phosphate and phosphoenolpyruvate
Step 2 of 7: 3-dehydroquinate synthase (EC 4.2.3.4). Genes: aroB (F1188_13280, A0A5M6IBF4)
  7-phospho-2-dehydro-3-deoxy-D-arabino-heptonate = 3-dehydroquinate + phosphate [RHEA:21968]
Step 3 of 7: 3-dehydroquinate dehydratase (EC 4.2.1.10). Genes: aroQ (F1188_05430, A0A5M6IES0)
  3-dehydroquinate = 3-dehydroshikimate + H2O [RHEA:21096]
Step 4 of 7: shikimate dehydrogenase (NADP(+)) (EC 1.1.1.25). Genes: F1188_04565 (A0A5M6IFA2), aroE (F1188_07420, A0A5M6IFH2)
  shikimate + NADP(+) = 3-dehydroshikimate + NADPH + H(+) [RHEA:17737]
Step 5 of 7: shikimate kinase (EC 2.7.1.71). Genes: aroK (F1188_13285, A0A5M6I9P7)
  shikimate + ATP = 3-phosphoshikimate + ADP + H(+) [RHEA:13121]
Step 6 of 7: 3-phosphoshikimate 1-carboxyvinyltransferase (EC 2.5.1.19). Genes: aroA (F1188_12055, A0A5M6IAP5)
  3-phosphoshikimate + phosphoenolpyruvate = 5-O-(1-carboxyvinyl)-3-phosphoshikimate + phosphate [RHEA:21256]
Step 7 of 7: chorismate synthase (EC 4.2.3.5). Genes: aroC (F1188_10595, A0A5M6IBJ8)
  5-O-(1-carboxyvinyl)-3-phosphoshikimate = chorismate + phosphate [RHEA:21020]
